Bacterial secretion system - Calditerrivibrio nitroreducens
KEGG pathway cni03070
Organism: Calditerrivibrio nitroreducens (Prokaryotes > Bacteria > Deferribacterota > Calditerrivibrio)
Genes are placed on KEGG's reference pathway by orthology. The organism may not use every step.
Class: Environmental Information Processing > Membrane transport

Gram-negative bacteria secrete a wide range of proteins whose functions include biogenesis of organelles, such as pilli and flagella, nutrient acquisition, virulence, and efflux of drugs and other toxins. Six distinct secretion systems have been shown to mediate protein export through the inner and outer membranes of Gram-negative bacteria. These pathways are highly conserved throughout the Gram-negative bacterial species. In Gram-positive bacteria, secreted proteins are commonly translocated across the single membrane by the Sec pathway or the two-arginine (Tat) pathway.

Genes
* Calni_1326: outer membrane efflux protein [K12340]
* Calni_1700: outer membrane efflux protein [K12340]
* Calni_1896: outer membrane efflux protein [K12340]
* Calni_1899: outer membrane efflux protein [K12340]
* Calni_1242: protein-export membrane protein SecD [K03072]
* Calni_1243: protein translocase subunit secF [K03074]
* Calni_1534: preprotein translocase, SecE subunit [K03073]
* Calni_0863: preprotein translocase, SecG subunit [K03075]
* Calni_1488: protein translocase subunit secY/sec61 alpha [K03076]
* Calni_1241: protein translocase subunit yajC [K03210]
* Calni_1028: membrane protein insertase, YidC/Oxa1 family [K03217]
* Calni_1943: protein translocase subunit secA [K03070; EC 7.4.2.8]
* Calni_1086: signal recognition particle-docking protein FtsY [K03110]
* Calni_2008: signal recognition particle subunit FFH/SRP54 (srp54) [K03106; EC 3.6.5.4]
* Calni_0392: twin-arginine translocation protein, TatA/E family subunit [K03116]
* Calni_1793: sec-independent translocation protein mttA/Hcf106 [K03116]
* Calni_1794: Sec-independent protein translocase, TatC subunit [K03118]
